Pathway: Phosphotransferase system (PTS) - Pseudomonas veronii
KEGG pathway pvr02060
Organism: Pseudomonas veronii (Prokaryotes > Bacteria > other Gammaproteobacteria > Pseudomonas)
Projected from a reference pathway through KEGG orthologs, so not all of it need apply to this organism.
Class: Environmental Information Processing > Membrane transport

The phosphoenolpyruvate (PEP)-dependent phosphotransferase system (PTS) is a major mechanism used by bacteria for uptake of carbohydrates, particularly hexoses, hexitols, and disaccharides, where the source of energy is from PEP. The PTS consists of two general components, enzyme I (EI) and histidine phosphocarrier protein (HPr), and of membrane-bound sugar specific permeases (enzymes II). Each enzyme II (EII) complex consists of one or two hydrophobic integral membrane domains (domains C and D) and two hydrophilic domains (domains A and B). EII complexes may exist as distinct proteins or as a single multidomain protein. The PTS catalyzes the uptake of carbohydrates and their conversion into their respective phosphoesters during transport. There are four successive phosphoryl transfers in the PTS. Initial autophosphorylation of EI, using PEP as a substrate, is followed by transfer of the phosphoryl group from EI to HPr. EIIA catalyzes the self-phosphoryl transfer from HPr after which the phosphoryl group is transferred to histidine or cysteine residues of EIIB. The sugar is transported through the membrane-bound EIIC and is phosphorylated by the appropriate sugar-specific EIIB.

[Interactions and regulation (reference wiring, genes placed by orthology)]
* PverR02_04320 [fruB]/PverR02_25480 [fruB] activates PverR02_04330 [fruA] by phosphorylation.
* PverR02_04325 [fruK] is linked to beta-D-Fructose 1,6-bisphosphate (relation type not given).
* N-Acetyl-D-glucosamine is linked to PverR02_25485 [nagE] (relation type not given).
* PverR02_25485 [nagE] is linked to N-Acetyl-D-glucosamine 6-phosphate (relation type not given).
* PverR02_29805 [ptsP] activates PverR02_04705 [ptsO] by phosphorylation.
* PverR02_04705 [ptsO] activates PverR02_04715 [ptsN] by phosphorylation.
* Nitrogen is linked to PverR02_04715 [ptsN] (relation type not given).
* alpha,alpha-Trehalose is linked to PverR02_25525 [treB] (relation type not given).
* PverR02_25525 [treB] is linked to alpha,alpha'-Trehalose 6-phosphate (relation type not given).

[Genes]
* PverR02_25485: PTS N-acetyl-D-glucosamine transporter [K02804; EC 2.7.1.193]
* PverR02_25525: trehalose permease IIC protein [K02819; EC 2.7.1.201]
* PverR02_04320: phosphoenolpyruvate--protein phosphotransferase [K23993; EC 2.7.3.9, 2.7.1.202]
* PverR02_25480: phosphoenolpyruvate--protein phosphotransferase [K23993; EC 2.7.3.9, 2.7.1.202]
* PverR02_04330: PTS fructose transporter subunit IIBC [K02770; EC 2.7.1.202]
* PverR02_04325: 1-phosphofructokinase [K00882; EC 2.7.1.56]
* PverR02_29805: phosphoenolpyruvate--protein phosphotransferase [K08484; EC 2.7.3.9]
* PverR02_04705: phosphocarrier protein HPr [K08485]
* PverR02_04715: PTS IIA-like nitrogen-regulatory protein PtsN [K02806; EC 2.7.1.-]
